Coenzyme A biosynthesis in Pseudoalteromonas denitrificans DSM 6059

Class: Cofactor biosynthesis. Proteins placed by automatic annotation (unreviewed entries).

Sub-pathway: CoA from (R)-pantothenate
Step 1 of 5: pantothenate kinase (EC 2.7.1.33). Genes: coaX (SAMN02745724_04468, A0A1I1S6D0)
  (R)-pantothenate + ATP = (R)-4'-phosphopantothenate + ADP + H(+) [RHEA:16373]
Step 3 of 5: phosphopantothenoylcysteine decarboxylase (EC 4.1.1.36); phosphopantothenate--cysteine ligase (CTP) (EC 6.3.2.5). Genes: coaBC (SAMN02745724_03387, A0A1I1PCZ8)
  N-[(R)-4-phosphopantothenoyl]-L-cysteine + H(+) = (R)-4'-phosphopantetheine + CO2 [RHEA:16793]
  (R)-4'-phosphopantothenate + L-cysteine + CTP = N-[(R)-4-phosphopantothenoyl]-L-cysteine + CMP + diphosphate + H(+) [RHEA:19397]
Step 4 of 5: pantetheine-phosphate adenylyltransferase (EC 2.7.7.3). Genes: coaD (SAMN02745724_00062, A0A1I1E0E0)
  (R)-4'-phosphopantetheine + ATP + H(+) = 3'-dephospho-CoA + diphosphate [RHEA:19801]
Step 5 of 5: dephospho-CoA kinase (EC 2.7.1.24). Genes: coaE (SAMN02745724_01690, A0A1I1J9C0)
  3'-dephospho-CoA + ATP = ADP + CoA + H(+) [RHEA:18245]
